One subsystem of KBase model GCF_000025325.1, a genome-scale metabolic model of Haloterrigena turkmenica DSM 5511: 4 reactions and 23 genes.
The model file names no subsystems; reactions are grouped by the subsystem or pathway that their identifiers have in BiGG, VMH, KEGG or MetaCyc, so a group may be only a fragment of its pathway.

- NAD + Glycerol <=> NADH + H+ + Glycerone in the cytosol. glycerol:NAD+ 2-oxidoreductase (EC 1.1.1.6), encoded by HTUR_RS02265 and HTUR_RS24500.
- ATP + Glycerol <=> ADP + H+ + Glycerol-3-phosphate in the cytosol. ATP:glycerol 3-phosphotransferase (EC 2.7.1.30), encoded by glpK [HTUR_RS14630].
- NAD + Glycerol <=> NADH + H+ + D-Glyceraldehyde in the cytosol. Glycerol:NAD+ oxidoreductase (EC 1.1.1.-, 1.1.1.1, 1.1.1.21), encoded by HTUR_RS13430 and HTUR_RS00960 and HTUR_RS11650 and HTUR_RS03815 and HTUR_RS04110 and HTUR_RS18935 and HTUR_RS18430 and HTUR_RS11905 and HTUR_RS20825 and HTUR_RS14160.
- H2O + NAD + D-Glyceraldehyde => NADH + 2 H+ + Glycerate in the cytosol. D-Glyceraldehyde:NAD+ oxidoreductase (EC 1.2.1.3), encoded by HTUR_RS01760 and HTUR_RS19750 and xacF [HTUR_RS21930] and HTUR_RS02640 and HTUR_RS23110 and HTUR_RS20570 and HTUR_RS18850 and HTUR_RS22340 and HTUR_RS19975 and xacF [HTUR_RS20625] and HTUR_RS22970 and xacF [HTUR_RS21675].

Subsystem: Glycerolipid metabolism